Organism: Mucilaginibacter conchicola. Proteins placed by automatic annotation (unreviewed entries).

Sub-pathway: (S)-tetrahydrodipicolinate from L-aspartate
Step 1 of 4: aspartate kinase (EC 2.7.2.4). Genes: D0C36_01700 (A0A372NW15), D0C36_02540 (A0A372NWF5)
  L-aspartate + ATP = 4-phospho-L-aspartate + ADP [RHEA:23776]
Step 1 of 4: aspartate kinase (EC 2.7.2.4); homoserine dehydrogenase (EC 1.1.1.3). Genes: D0C36_15485 (A0A372NVZ3)
  L-aspartate + ATP = 4-phospho-L-aspartate + ADP [RHEA:23776]
  L-homoserine + NADP(+) = L-aspartate 4-semialdehyde + NADPH + H(+) [RHEA:15761]
  L-homoserine + NAD(+) = L-aspartate 4-semialdehyde + NADH + H(+) [RHEA:15757]
Step 2 of 4: aspartate-semialdehyde dehydrogenase (EC 1.2.1.11). Genes: asd (D0C36_09740, A0A372NRG8)
  L-aspartate 4-semialdehyde + phosphate + NADP(+) = 4-phospho-L-aspartate + NADPH + H(+) [RHEA:24284]
Step 3 of 4: 4-hydroxy-tetrahydrodipicolinate synthase (EC 4.3.3.7). Genes: dapA (D0C36_07030, A0A372NZH4)
  L-aspartate 4-semialdehyde + pyruvate = (2S,4S)-4-hydroxy-2,3,4,5-tetrahydrodipicolinate + H2O + H(+) [RHEA:34171]
Step 4 of 4: 4-hydroxy-tetrahydrodipicolinate reductase (EC 1.17.1.8). Genes: dapB (D0C36_11500, A0A372NS41)
  (S)-2,3,4,5-tetrahydrodipicolinate + NADP(+) + H2O = (2S,4S)-4-hydroxy-2,3,4,5-tetrahydrodipicolinate + NADPH + H(+) [RHEA:35331]
  (S)-2,3,4,5-tetrahydrodipicolinate + NAD(+) + H2O = (2S,4S)-4-hydroxy-2,3,4,5-tetrahydrodipicolinate + NADH + H(+) [RHEA:35323]

Sub-pathway: DL-2,6-diaminopimelate from LL-2,6-diaminopimelate
Step 1 of 1: diaminopimelate epimerase (EC 5.1.1.7). Genes: dapF (D0C36_16385, A0A372NUS3)
  (2S,6S)-2,6-diaminopimelate = meso-2,6-diaminopimelate [RHEA:15393]

Sub-pathway: L-lysine from DL-2,6-diaminopimelate
Step 1 of 1: diaminopimelate decarboxylase (EC 4.1.1.20). Genes: lysA (D0C36_02535, A0A372NY50)
  meso-2,6-diaminopimelate + H(+) = L-lysine + CO2 [RHEA:15101]

Pathway: L-lysine biosynthesis via DAP pathway (amino-acid biosynthesis) in Mucilaginibacter conchicola.
